Organism: Yersinia enterocolitica subsp. palearctica Y11. Proteins placed by automatic annotation (unreviewed entries).

Other members. Genes: glgX (Y11_31851, A0A0H3P108)

Pathway: glycogen degradation (glycan degradation) in Yersinia enterocolitica subsp. palearctica Y11.
